L-proline degradation into L-glutamate in Brugia pahangi

Class: Amino-acid degradation. Proteins placed by automatic annotation (unreviewed entries).

Sub-pathway: L-glutamate from L-proline
Step 2 of 2: L-glutamate gamma-semialdehyde dehydrogenase (EC 1.2.1.88). Genes: BPAG_LOCUS2580 (A0A0N4T330)
  L-glutamate 5-semialdehyde + NAD(+) + H2O = L-glutamate + NADH + 2 H(+) [RHEA:30235]
